EMBL GEMs Lactobacillus spicheri DSM 15429: Glyoxylate and dicarboxylate metabolism
Organism: Lactobacillus spicheri DSM 15429
3 reactions and 2 genes.
The model file names no subsystems; reactions are grouped by the subsystem or pathway that their identifiers have in BiGG, VMH, KEGG or MetaCyc, so a group may be only a fragment of its pathway.

1. Glycolate oxidase (GLYCTO1), EC 1.1.3.15
   Glycolate + O2 => Glyoxylate + Hydrogen peroxide  (cytosol)
   Genes: WP_056963995.1

2. Serine-glyoxilate aminotransferase (SPT_syn), EC 2.6.1.45
   Glyoxylate + L-Serine <=> Glycine + Hydroxypyruvate  (cytosol)

3. Glycine oxidase (GLYO1), EC 1.4.3.19, 1.4.3.3
   Glycine + H2O + O2 => Glyoxylate + Hydrogen peroxide + Ammonium  (cytosol)
   Genes: WP_056963364.1